Histophilus somni KLM-ASF-03

Carbohydrate-active enzymes of this genome, by CAZy family (locus or protein name [GenBank protein]).
Taxonomy ID: 731
Lineage: cellular organisms; Bacteria; Pseudomonadati; Pseudomonadota; Gammaproteobacteria; Pasteurellales; Pasteurellaceae; Histophilus
Glycoside Hydrolases (GH) in 11 proteins; GlycosylTransferases (GT) in 23 proteins; Carbohydrate Esterases (CE) in 2 proteins; Carbohydrate-Binding Modules (CBM) in 4 proteins

GH2
  FVP72_02460 (UidA) [QEG60327.1]
GH3
  FVP72_06550 (NagZ) [QEG61060.1]
  FVP72_09170 [QEG61490.1]
GH23
  FVP72_04495 (MltF) [QEG60685.1]
  FVP72_09585 (MltC) [QEG61568.1]
GH24
  FVP72_02020 [QEG60255.1]
GH29
  FVP72_07680 [QEG61244.1]
GH102
  FVP72_07350 (MltA) [QEG61191.1]
GHnc
  FVP72_03340 [QEG60481.1]
GT2
  FVP72_06880 (fragment) [QEG61122.1]
  FVP72_00650 [QEG60012.1]
  FVP72_06875 (fragment) [QEG61121.1]
GT2+GT2
  FVP72_01610 [QEG60188.1]
GT5
  FVP72_05080 (GlgA) [QEG60791.1]
GT6
  FVP72_01530 [QEG60173.1]
GT8
  FVP72_06890 (fragment) [QEG61124.1]
  FVP72_06885 (fragment) [QEG61123.1]
GT9
  FVP72_09225 (RfaC) [QEG61501.1]
  FVP72_09230 (WaaF) [QEG61502.1]
GT19
  FVP72_02170 (LpxB) [QEG60282.1]
GT25
  FVP72_06870 (fragment) [QEG61120.1]
  FVP72_06860 [QEG61118.1]
  FVP72_06865 [QEG61119.1]
GT28
  FVP72_08080 (MurG) [QEG61316.1]
GT30
  FVP72_09120 [QEG61480.1]
GT35
  FVP72_05085 [QEG60792.1]
GT51
  FVP72_06415 [QEG61035.1]
  FVP72_05435 (MrcB) [QEG60858.1]
GT52
  FVP72_09405 [QEG61534.1]
GT100
  FVP72_04780 (fragment) [QEG61629.1]
GTnc
  FVP72_07110 [QEG61160.1]
  FVP72_04080 (fragment) [QEG60611.1]
CE9
  FVP72_04325 (NagA) [QEG60657.1]
CE11
  FVP72_08050 (LpxC) [QEG61310.1]
CBM48+GH13
  FVP72_05065 (GlgB) [QEG60788.1]
  FVP72_05070 (GlgX) [QEG60789.1]
CBM50
  FVP72_08585 [QEG61396.1]
CBM50+CBM50
  FVP72_04000 [QEG60596.1]